Pathway: Flagellar assembly - Rahnella victoriana
KEGG pathway rvc02040
Organism: Rahnella victoriana (Prokaryotes > Bacteria > Enterobacteria > Rahnella)
Genes are placed on KEGG's reference pathway by orthology. The organism may not use every step.
Class: Cellular Processes > Cell motility

## Genes
  fliE (J9880_17335): flagellar hook-basal body complex protein FliE [K02408]
  fliF (J9880_17330): flagellar M-ring protein FliF [K02409]
  fliG (J9880_17325): flagellar motor switch protein FliG [K02410]
  fliH (J9880_17320): flagellar assembly protein FliH [K02411]
  fliI (J9880_17315): flagellum-specific ATP synthase FliI [K02412; EC 7.4.2.8]
  fliJ (J9880_17310): flagella biosynthesis chaperone FliJ [K02413]
  J9880_17305: flagellar hook-length control protein FliK [K02414]
  fliL (J9880_17300): flagellar basal body-associated protein FliL [K02415]
  fliM (J9880_17295): flagellar motor switch protein FliM [K02416]
  fliN (J9880_17290): flagellar motor switch protein FliN [K02417]
  fliO (J9880_17285): flagellar biosynthetic protein FliO [K02418]
  fliP (J9880_17280): flagellar type III secretion system pore protein FliP [K02419]
  fliQ (J9880_17275): flagellar biosynthesis protein FliQ [K02420]
  fliR (J9880_17270): flagellar type III secretion system protein FliR [K02421]
  J9880_16950: flagellar protein FlhE [K03516]
  flhA (J9880_16945): flagellar biosynthesis protein FlhA [K02400]
  flhB (J9880_16940): flagellar type III secretion system protein FlhB [K02401]
  flgA (J9880_16975): flagellar basal body P-ring formation protein FlgA [K02386]
  flgB (J9880_16980): flagellar basal body rod protein FlgB [K02387]
  flgC (J9880_16985): flagellar basal body rod protein FlgC [K02388]
  flgD (J9880_16990): flagellar hook assembly protein FlgD [K02389]
  flgE (J9880_16995): flagellar hook protein FlgE [K02390]
  J9880_17000: flagellar basal body rod protein FlgF [K02391]
  flgG (J9880_17005): flagellar basal-body rod protein FlgG [K02392]
  flgH (J9880_17010): flagellar basal body L-ring protein FlgH [K02393]
  J9880_17015: flagellar basal body P-ring protein FlgI [K02394]
  flgJ (J9880_17020): flagellar assembly peptidoglycan hydrolase FlgJ [K02395]
  flgK (J9880_17025): flagellar hook-associated protein FlgK [K02396]
  flgL (J9880_17030): flagellar hook-associated protein FlgL [K02397]
  J9880_17440: flagellin FliC [K02406]
  fliD (J9880_17435): flagellar filament capping protein FliD [K02407]
  fliS (J9880_17430): flagellar export chaperone FliS [K02422]
  fliT (J9880_17425): flagella biosynthesis regulatory protein FliT [K02423]
  motA (J9880_16760): flagellar motor stator protein MotA [K02556]
  motB (J9880_16765): flagellar motor protein MotB [K02557]
  flgM (J9880_16970): anti-sigma-28 factor FlgM [K02398]
  flgN (J9880_16965): flagellar export chaperone FlgN [K02399]
  tcyJ (J9880_17460): cystine ABC transporter substrate-binding protein [K02424]
  fliZ (J9880_17450): flagella biosynthesis regulatory protein FliZ [K02425]
  rpoD (J9880_10610): RNA polymerase sigma factor RpoD [K03086]
  flhD (J9880_16750): flagellar transcriptional regulator FlhD [K02403]
  flhC (J9880_16755): flagellar transcriptional regulator FlhC [K02402]
  rpoN (J9880_05365): RNA polymerase factor sigma-54 [K03092]
  J9880_17445: RNA polymerase sigma factor FliA [K02405]
